# Protein modification > phosphorylation > atypical kinase families > ABC1 kinase

Organism: Arabidopsis thaliana
Source: MapMan bin assignment (Mercator4 X4, Ensembl Plants 39)

Genes assigned to this bin (11):
- ACDO1 (Protein kinase superfamily protein)
- AT1G11390 (Protein kinase superfamily protein)
- AT1G61640 (Protein kinase superfamily protein)
- AT1G65950 (Protein kinase superfamily protein)
- AT1G71810 (Protein kinase superfamily protein)
- AT3G07700 (Protein kinase superfamily protein)
- AT4G24810 (Protein kinase superfamily protein)
- AT5G24810 (ABC1 family protein)
- AT5G24970 (Protein kinase superfamily protein)
- ATATH8 (Protein kinase superfamily protein)
- ATH13 (ABC2 homolog 13)

Identifier: 18.8.7.4
Parent bin: Protein modification > phosphorylation > atypical kinase families
